Betaine biosynthesis via choline pathway in Azorhizobium caulinodans ORS 571

Class: Amine and polyamine biosynthesis. Proteins placed by automatic annotation (unreviewed entries).

Sub-pathway: betaine aldehyde from choline (cytochrome c reductase route)
Step 1 of 1: choline dehydrogenase (EC 1.1.99.1). Genes: AZC_1183 (A8HRG4)
  choline + A = betaine aldehyde + AH2 [RHEA:17433]

Sub-pathway: betaine from betaine aldehyde
Step 1 of 1: betaine-aldehyde dehydrogenase (EC 1.2.1.8). Genes: betB (AZC_1184, A8HRG6)
  betaine aldehyde + NAD(+) + H2O = glycine betaine + NADH + 2 H(+) [RHEA:15305]
